Path2Models BMID000000141431: Fructose and mannose metabolism
Organism: Selaginella moellendorffii
18 reactions and 50 genes.
The model assigns no subsystems; reactions are grouped by the KEGG pathway of their KEGG reaction, so a group may be only a fragment of its pathway. Arrows are two-way because the pipeline did not curate directions.

1. D-fructose-1,6-bisphosphate D-glyceraldehyde-3-phosphate-lyase (glycerone-phosphate-forming) (MNXR2184_i), EC 4.1.2.13
   D-fructofuranose 1,6-bisphosphate(4-) <-> D-glyceraldehyde 3-phosphate + glycerone phosphate  (intracellular)
   Genes: LOC9653656 or LOC9632690 or LOC9659692 or LOC9631992 or LOC9641542

2. D-glyceraldehyde-3-phosphate aldose-ketose-isomerase (MNXR5115_i), EC 5.3.1.1
   glycerone phosphate <-> D-glyceraldehyde 3-phosphate  (intracellular)
   Genes: LOC9648896 or LOC9656197 or LOC9631859

3. D-Fructose 1-phosphate D-glyceraldehyde-3-phosphate-lyase (MNXR2185_i), EC 4.1.2.13
   D-glyceraldehyde + glycerone phosphate <-> D-fructofuranose 1-phosphate(2-)  (intracellular)
   Genes: LOC9653656 or LOC9632690 or LOC9659692 or LOC9631992 or LOC9641542

4. ATP:D-fructose-6-phosphate 1-phosphotransferase (MNXR39694_i), EC 2.7.1.11
   H(+) + D-fructofuranose 1,6-bisphosphate(4-) + ADP <-> ATP + beta-D-fructofuranose 6-phosphate(2-)  (intracellular)
   Genes: LOC9656007 or LOC9637878 or LOC9647479 or SELMODRAFT_187341 or LOC9637832 or LOC9639206 or LOC9629924 or LOC9630415 or LOC9648500 or LOC9652452

5. D-Fructose-1,6-bisphosphate 1-phosphohydrolase (MNXR39683_i), EC 3.1.3.11
   H2O + D-fructofuranose 1,6-bisphosphate(4-) <-> beta-D-fructofuranose 6-phosphate(2-) + phosphate  (intracellular)
   Genes: LOC9637832 or LOC9639206 or LOC9629924 or LOC9630415 or LOC9648500 or LOC9652452 or LOC9656007 or LOC9637878 or LOC9647479 or SELMODRAFT_187341

6. ATP:D-fructose 6-phosphotransferase (MNXR35952_i), EC 2.7.1.1, 2.7.1.4
   H(+) + ADP + beta-D-fructofuranose 6-phosphate(2-) <-> beta-D-fructofuranose + ATP  (intracellular)
   Genes: LOC9654634 or LOC9637866 or LOC9639236 or LOC9644910 or LOC9663194 or LOC9657493 or LOC9636494 or LOC9643485 or LOC9639730

7. D-Glucitol:NAD+ 2-oxidoreductase (MNXR55906_i), EC 1.1.1.12, 1.1.1.14, 1.1.1.15, 1.1.1.9
   H(+) + NADH(2-) + beta-D-fructofuranose <-> D-glucitol + NAD(+)  (intracellular)
   Genes: LOC9642057 or LOC9646768

8. alpha-D-Glucose aldose-ketose-isomerase (MNXR59201_i), EC 5.3.1.5
   alpha-D-glucose <-> beta-D-fructofuranose  (intracellular)
   Genes: LOC9635117 or LOC9635479

9. beta-D-fructose-2,6-bisphosphate 2-phosphohydrolase (MNXR35756_i), EC 3.1.3.25, 3.1.3.46
   H2O + beta-D-fructofuranose 2,6-bisphosphate(4-) <-> beta-D-fructofuranose 6-phosphate(2-) + phosphate  (intracellular)
   Genes: LOC9648850 or LOC9657453 or LOC9634427

10. D-mannose-6-phosphate aldose-ketose-isomerase (MNXR35641_i), EC 5.3.1.8
   beta-D-fructofuranose 6-phosphate(2-) <-> D-mannopyranose 6-phosphate(2-)  (intracellular)
   Genes: LOC9658111 or LOC9629826

11. ATP:D-mannose 6-phosphotransferase (MNXR2949_i), EC 2.7.1.1, 2.7.1.7
   H(+) + D-mannopyranose 6-phosphate(2-) + ADP <-> D-mannopyranose + ATP  (intracellular)
   Genes: LOC9654634 or LOC9637866 or LOC9639236 or LOC9644910 or LOC9663194 or LOC9657493 or LOC9636494

12. Protein-N(pai)-phosphohistidine:sugar N(pai)-phosphotransferase (MNXR15097_i), EC 2.7.1.69
   2 H(+) + D-mannopyranose 6-phosphate(2-) + Protein histidine <-> D-mannopyranose + Protein N(pi)-phospho-L-histidine  (intracellular)
   Genes: LOC9654634 or LOC9637866 or LOC9639236 or LOC9644910 or LOC9663194 or LOC9657493 or LOC9636494

13. D-mannose 6-phosphate 1,6-phosphomutase (MNXR4351_i), EC 5.4.2.8
   alpha-D-mannose 1-phosphate(2-) <-> D-mannopyranose 6-phosphate(2-)  (intracellular)
   Genes: LOC9641762 or LOC9632314

14. diphosphate:D-fructose-6-phosphate 1-phosphotransferase (MNXR39690_i), EC 2.7.1.90
   H(+) + D-fructofuranose 1,6-bisphosphate(4-) + phosphate <-> diphosphate(3-) + beta-D-fructofuranose 6-phosphate(2-)  (intracellular)
   Genes: LOC9653734 or LOC9632204 or LOC9648787 or LOC9639827

15. GTP:alpha-D-mannose-1-phosphate guanylyltransferase (MNXR3412_i), EC 2.7.7.13
   H(+) + GTP + alpha-D-mannose 1-phosphate(2-) <-> diphosphate(3-) + GDP-alpha-D-mannose  (intracellular)
   Genes: LOC9648853 or LOC9652516 or LOC9657456 or LOC9659134 or LOC9658161

16. GDP-mannose 4,6-hydro-lyase (GDP-4-dehydro-6-deoxy-D-mannose-forming) (MNXR2783_i), EC 4.2.1.47
   H2O + GDP-4-dehydro-6-deoxy-alpha-D-mannose(2-) <-> GDP-alpha-D-mannose  (intracellular)
   Genes: LOC9649357 or LOC9637752

17. GDP:D-mannose-1-phosphate guanylyltransferase (MNXR55693_i), EC 2.7.7.22
   H(+) + GDP-alpha-D-mannose + phosphate <-> H(+) + GDP(2-) + alpha-D-mannose 1-phosphate(2-)  (intracellular)
   Genes: LOC9648853 or LOC9652516 or LOC9657456 or LOC9659134 or LOC9658161

18. GDP-L-fucose:NADP+ 4-oxidoreductase (3,5-epimerizing) (MNXR2597_i), EC 1.1.1.271
   H(+) + GDP-4-dehydro-6-deoxy-alpha-D-mannose(2-) + NADPH <-> GDP-beta-L-fucose(2-) + NADP(+)  (intracellular)
   Genes: LOC9657714